# Lipopolysaccharide biosynthesis - Spiribacter sp. 2438
KEGG pathway spiz00540
Organism: Spiribacter sp. 2438 (Prokaryotes > Bacteria > other Gammaproteobacteria > Spiribacter)
Projected from a reference pathway through KEGG orthologs, so not all of it need apply to this organism.
Class: Metabolism > Glycan biosynthesis and metabolism

[KDO2-lipid A biosynthesis, Raetz pathway, LpxL-LpxM type (module M00060, partly present)]
(1) UDP-N-acetyl-alpha-D-glucosamine => UDP-3-O-(3-hydroxytetradecanoyl)-N-acetylglucosamine. (3R)-3-Hydroxytetradecanoyl-[acyl-carrier protein] + UDP-N-acetyl-alpha-D-glucosamine <=> Acyl-carrier protein + UDP-3-O-(3-hydroxytetradecanoyl)-N-acetylglucosamine (R04567, EC 2.3.1.129). Catalysed by UDP-N-acetylglucosamine acyltransferase: lpxA (GJ672_04785), lpxA (GJ672_04810).
(2) UDP-3-O-(3-hydroxytetradecanoyl)-N-acetylglucosamine => UDP-3-O-(3-hydroxytetradecanoyl)-D-glucosamine. UDP-3-O-(3-hydroxytetradecanoyl)-N-acetylglucosamine + H2O <=> UDP-3-O-(3-hydroxytetradecanoyl)-D-glucosamine + Acetate (R04587, EC 3.5.1.108). Catalysed by UDP-3-O-[3-hydroxymyristoyl] N-acetylglucosamine deacetylase: GJ672_07655.
(3) UDP-3-O-(3-hydroxytetradecanoyl)-D-glucosamine => UDP-2,3-bis(3-hydroxytetradecanoyl)glucosamine. UDP-3-O-(3-hydroxytetradecanoyl)-D-glucosamine + (3R)-3-Hydroxytetradecanoyl-[acyl-carrier protein] <=> UDP-2,3-bis(3-hydroxytetradecanoyl)glucosamine + Acyl-carrier protein (R04550, EC 2.3.1.191). Catalysed by UDP-3-O-[3-hydroxymyristoyl] glucosamine N-acyltransferase: lpxD (GJ672_04820).
(4) UDP-2,3-bis(3-hydroxytetradecanoyl)glucosamine => Lipid X. UDP-2,3-bis(3-hydroxytetradecanoyl)glucosamine + H2O <=> UMP + Lipid X (R04549, EC 3.6.1.54). Catalysed by UDP-2,3-diacylglucosamine hydrolase: GJ672_07235.
(5) UDP-2,3-bis(3-hydroxytetradecanoyl)glucosamine + Lipid X => Lipid A disaccharide. UDP-2,3-bis(3-hydroxytetradecanoyl)glucosamine + Lipid X <=> UDP + Lipid A disaccharide (R04606, EC 2.4.1.182). Catalysed by lipid-A-disaccharide synthase: lpxB (GJ672_04805).
(6) Lipid A disaccharide => 2,3,2'3'-Tetrakis(3-hydroxytetradecanoyl)-D-glucosaminyl-1,6-beta-D-glucosamine 1,4'-bisphosphate. ATP + Lipid A disaccharide <=> ADP + 2,3,2'3'-Tetrakis(3-hydroxytetradecanoyl)-D-glucosaminyl-1,6-beta-D-glucosamine 1,4'-bisphosphate (R04657, EC 2.7.1.130). Catalysed by tetraacyldisaccharide 4'-kinase: GJ672_04510.
(7) 2,3,2'3'-Tetrakis(3-hydroxytetradecanoyl)-D-glucosaminyl-1,6-beta-D-glucosamine 1,4'-bisphosphate => 3-Deoxy-D-manno-octulosonyl-lipid IV(A). 2,3,2'3'-Tetrakis(3-hydroxytetradecanoyl)-D-glucosaminyl-1,6-beta-D-glucosamine 1,4'-bisphosphate + CMP-3-deoxy-D-manno-octulosonate <=> 3-Deoxy-D-manno-octulosonyl-lipid IV(A) + CMP (R04658, EC 2.4.99.12). Catalysed by 3-deoxy-D-manno-octulosonic-acid transferase: GJ672_00795.
(8) 3-Deoxy-D-manno-octulosonyl-lipid IV(A) => KDO2-lipid IVA. 3-Deoxy-D-manno-octulosonyl-lipid IV(A) + CMP-3-deoxy-D-manno-octulosonate <=> KDO2-lipid IVA + CMP (R05074, EC 2.4.99.13). Catalysed by 3-deoxy-D-manno-octulosonic-acid transferase: GJ672_00795.
(9) KDO2-lipid IVA => Lauroyl-KDO2-lipid IV(A). Dodecanoyl-[acyl-carrier protein] + KDO2-lipid IVA <=> Lauroyl-KDO2-lipid IV(A) + Acyl-carrier protein (R05146, EC 2.3.1.241). Catalysed by Kdo2-lipid IVA lauroyltransferase/acyltransferase: GJ672_00775, GJ672_00810.
(10) Lauroyl-KDO2-lipid IV(A) => KDO2-lipid A. Reaction R05075. No gene is listed for this step.

[Further reactions]
* Lipid IVB => Deacyl-lipid IVB. Lipid IVB + H2O <=> Deacyl-lipid IVB + (R)-3-Hydroxymyristic acid (R12198, EC 3.1.1.-). Catalysed by lipid A 3-O-deacylase: GJ672_03875.
* 2,3,2'3'-Tetrakis(3-hydroxytetradecanoyl)-D-glucosaminyl-1,6-beta-D-glucosamine 1,4'-bisphosphate => Deacyl-lipid IVA. 2,3,2'3'-Tetrakis(3-hydroxytetradecanoyl)-D-glucosaminyl-1,6-beta-D-glucosamine 1,4'-bisphosphate + H2O <=> Deacyl-lipid IVA + (R)-3-Hydroxymyristic acid (R12199, EC 3.1.1.-). Catalysed by lipid A 3-O-deacylase: GJ672_03875.
* 3-Deoxy-D-manno-octulosonyl-lipid IV(A) => 4-O-Phospho-alpha-Kdo-(2->6)-lipid IVA. 3-Deoxy-D-manno-octulosonyl-lipid IV(A) + ATP <=> 4-O-Phospho-alpha-Kdo-(2->6)-lipid IVA + ADP (R09767, EC 2.7.1.166). Catalysed by 3-deoxy-D-manno-octulosonic acid kinase: GJ672_00785.
* Octadecanoyl-[acyl-carrier protein] + H. pylori KDO2-lipid IVA <=> Stearoyl-KDO2-lipid IVA + Acyl-carrier protein (R12193, EC 2.3.1.-). Catalysed by Kdo2-lipid IVA lauroyltransferase/acyltransferase: GJ672_00775, GJ672_00810.
* 3-Deoxy-D-manno-octulosonyl-lipid IV(A) + CMP-3-deoxy-D-manno-octulosonate <=> Di[3-deoxy-D-manno-octulosonyl]-lipid IV(A) + CMP (R06285, EC 2.4.99.13). Catalysed by 3-deoxy-D-manno-octulosonic-acid transferase: GJ672_00795.
